Organism: Phocaeicola massiliensis B84634 = Timone 84634 = DSM 17679 = JCM 13223. Proteins placed by automatic annotation (unreviewed entries).

Sub-pathway: N-formimidoyl-L-glutamate from L-histidine
Step 1 of 3: histidine ammonia-lyase (EC 4.3.1.3). Genes: HMPREF1534_02311 (U6RGY7)
  L-histidine = trans-urocanate + NH4(+) [RHEA:21232]
Step 2 of 3: urocanate hydratase (EC 4.2.1.49). Genes: HMPREF1534_02307 (U6RCT7)
  4-imidazolone-5-propanoate = trans-urocanate + H2O [RHEA:13101]
Step 3 of 3: imidazolonepropionase (EC 3.5.2.7). Genes: hutI (HMPREF1534_02309, U6RFF2)
  4-imidazolone-5-propanoate + H2O = N-formimidoyl-L-glutamate [RHEA:23660]

Not placed at a step:
Other members. Genes: HMPREF1534_02308 (U6RD82)

Pathway: L-histidine degradation into L-glutamate (amino-acid degradation) in Phocaeicola massiliensis B84634 = Timone 84634 = DSM 17679 = JCM 13223.
